Organism: Trifolium pratense
Source: MapMan bin assignment (PLAZA 5.0)

RDNA chromatin factor (3):
TPR.G17465, TPR.G32352, TPR.G8252

RDNA transcriptional regulator (1):
TPR.G9024

RDNA transcriptional regulator (2):
TPR.G23082, TPR.G28157

MapMan bin: Protein biosynthesis > ribosome biogenesis > rRNA biosynthesis > rRNA transcription
Identifier: 17.1.1.1
Parent bin: Protein biosynthesis > ribosome biogenesis > rRNA biosynthesis
Child terms with annotated genes: Protein biosynthesis > ribosome biogenesis > rRNA biosynthesis > rRNA transcription > rDNA chromatin transcription factor (NCL) (3); Protein biosynthesis > ribosome biogenesis > rRNA biosynthesis > rRNA transcription > rDNA transcriptional regulator (NOF1) (1); Protein biosynthesis > ribosome biogenesis > rRNA biosynthesis > rRNA transcription > rDNA transcriptional regulator (MAS2) (2)
